Organism: Gordonia bronchialis DSM 43247. Proteins placed by automatic annotation (unreviewed entries).

Sub-pathway: FMN from riboflavin (ATP route)
Step 1 of 1: riboflavin kinase (EC 2.7.1.26); FAD synthase (EC 2.7.7.2). Genes: Gbro_2161 (D0LBJ6)
  riboflavin + ATP = FMN + ADP + H(+) [RHEA:14357]
  FMN + ATP + H(+) = FAD + diphosphate [RHEA:17237]

Pathway: FMN biosynthesis (cofactor biosynthesis) in Gordonia bronchialis DSM 43247.
